Isopentenyl diphosphate biosynthesis via DXP pathway in Sphingorhabdus lacus

Class: Isoprenoid biosynthesis. Proteins placed by automatic annotation (unreviewed entries).

Sub-pathway: isopentenyl diphosphate from 1-deoxy-D-xylulose 5-phosphate
Step 1 of 6: 1-deoxy-D-xylulose-5-phosphate reductoisomerase (EC 1.1.1.267). Genes: dxr (EUU25_03330, A0A6I6L252)
  2-C-methyl-D-erythritol 4-phosphate + NADP(+) = 1-deoxy-D-xylulose 5-phosphate + NADPH + H(+) [RHEA:13717]
Step 3 of 6: 4-(cytidine 5'-diphospho)-2-C-methyl-D-erythritol kinase (EC 2.7.1.148). Genes: ispE (EUU25_04100, A0A6I6L663)
  4-CDP-2-C-methyl-D-erythritol + ATP = 4-CDP-2-C-methyl-D-erythritol 2-phosphate + ADP + H(+) [RHEA:18437]
Step 4 of 6: 2-C-methyl-D-erythritol 2,4-cyclodiphosphate synthase (EC 4.6.1.12); 2-C-methyl-D-erythritol 4-phosphate cytidylyltransferase (EC 2.7.7.60). Genes: ispDF (EUU25_03760, A0A6I6L2J1)
  4-CDP-2-C-methyl-D-erythritol 2-phosphate = 2-C-methyl-D-erythritol 2,4-cyclic diphosphate + CMP [RHEA:23864]
  2-C-methyl-D-erythritol 4-phosphate + CTP + H(+) = 4-CDP-2-C-methyl-D-erythritol + diphosphate [RHEA:13429]
Step 5 of 6: (E)-4-hydroxy-3-methylbut-2-enyl-diphosphate synthase (flavodoxin) (EC 1.17.7.3). Genes: ispG (EUU25_13655, A0A6I6LGX8)
  (2E)-4-hydroxy-3-methylbut-2-enyl diphosphate + oxidized [flavodoxin] + H2O + 2 H(+) = 2-C-methyl-D-erythritol 2,4-cyclic diphosphate + reduced [flavodoxin] [RHEA:43604]
Step 6 of 6: 4-hydroxy-3-methylbut-2-enyl diphosphate reductase (EC 1.17.7.4). Genes: ispH (EUU25_06790, A0A6I6LD06)
  isopentenyl diphosphate + 2 oxidized [2Fe-2S]-[ferredoxin] + H2O = (2E)-4-hydroxy-3-methylbut-2-enyl diphosphate + 2 reduced [2Fe-2S]-[ferredoxin] + 2 H(+) [RHEA:24488]
  dimethylallyl diphosphate + 2 oxidized [2Fe-2S]-[ferredoxin] + H2O = (2E)-4-hydroxy-3-methylbut-2-enyl diphosphate + 2 reduced [2Fe-2S]-[ferredoxin] + 2 H(+) [RHEA:24825]
